L-methionine biosynthesis via de novo pathway in Pseudomonas kielensis

Class: Amino-acid biosynthesis. Proteins placed by automatic annotation (unreviewed entries).

Sub-pathway: L-homoserine from L-aspartate
Step 1 of 3: aspartate kinase (EC 2.7.2.4). Genes: H7995_26745 (A0A7X1L079)
  L-aspartate + ATP = 4-phospho-L-aspartate + ADP [RHEA:23776]
Step 2 of 3: aspartate-semialdehyde dehydrogenase (EC 1.2.1.11). Genes: asd (H7995_16515, A0A7X1KYI6)
  L-aspartate 4-semialdehyde + phosphate + NADP(+) = 4-phospho-L-aspartate + NADPH + H(+) [RHEA:24284]
Step 3 of 3: homoserine dehydrogenase (EC 1.1.1.3). Genes: H7995_09280 (A0A7X1GCM1)
  L-homoserine + NAD(+) = L-aspartate 4-semialdehyde + NADH + H(+) [RHEA:15757]

Sub-pathway: O-succinyl-L-homoserine from L-homoserine
Step 1 of 1: homoserine O-succinyltransferase (EC 2.3.1.46). Genes: metXS (H7995_05280, A0A7X1GB56)
  L-homoserine + succinyl-CoA = O-succinyl-L-homoserine + CoA [RHEA:22008]

Sub-pathway: L-homocysteine from O-succinyl-L-homoserine
Step 1 of 1. Genes: metZ (H7995_16465, A0A7X1GFB3)
  O-succinyl-L-homoserine + hydrogen sulfide = L-homocysteine + succinate [RHEA:27826]

Sub-pathway: L-methionine from L-homocysteine (MetE route)
Step 1 of 1: 5-methyltetrahydropteroyltriglutamate--homocysteine S-methyltransferase (EC 2.1.1.14). Genes: metE (H7995_25665, A0A7X1GIM9)
  5-methyltetrahydropteroyltri-L-glutamate + L-homocysteine = tetrahydropteroyltri-L-glutamate + L-methionine [RHEA:21196]

Sub-pathway: L-methionine from L-homocysteine (MetH route)
Step 1 of 1: methionine synthase (EC 2.1.1.13). Genes: metH (H7995_24870, A0A7X1L036)
  (6S)-5-methyl-5,6,7,8-tetrahydrofolate + L-homocysteine = (6S)-5,6,7,8-tetrahydrofolate + L-methionine [RHEA:11172]

Not placed at a step:
Other members. Genes: H7995_13770 (A0A7X1KY07)
